nitric oxide biosynthesis II (mammals)

Organism: Saccharum spontaneum
Source: WildsugarcaneCyc enzyme list, placed on PMN pathways by enzyme name (computationally predicted pathway/genome database)

Identifier: PWY-4983
Synonyms: L-citrulline-NO cycle; L-citrulline-nitric oxide cycle
Pathway class: L-arginine Degradation; Nitric Oxide Biosynthesis; L-arginine Biosynthesis
Evidence in the reference record: computational

Summary (from the reference record of this pathway):
General background: The metabolism of L-arginine comprises various pathways that overlap and interconnect with each other such as the arginine biosynthesis II (acetyl cycle), urea cycle and the citrulline-nitric oxide cycle (this pathway). Nitric oxide (NO), the main product of this cycle, has been established for some time as a unique type of biological messenger in animal cells [PMID 17513437]. Moreover, also plants have been shown to produce NO in a variety of biochemical and chemical processes. NO has been reported to play an important role in signal transduction pathways and is included in such vital physiological responses as modulation of hormonal, wounding and defense responses, and regulation of cell death [PMID 11286923] [PMID 15231269]. About the pathway: The biosynthesis of NO in both plants and animals is primarily catalyzed by nitric oxide synthase (NOS). The debate whether or not NOS exists and operates in plants is ongoing. However, a nitric oxide synthase (AtNOS1) producing NO while converting L-arginine to citrulline has been identified and partially characterized in Arabidopsis thaliana [PMID 14526079]. Nevertheless, the controversies about the enzyme [PMID 17030145] demands further investigation to shed light on biosynthesis and regulation of NO production in plants. Argininosuccinate synthetase (ASS, EC 6.3.4.5) catalyses the condensation of citrulline and aspartate to form argininosuccinate, the immediate precursor of arginine. This enzyme has not yet been identified in Arabidopsis thaliana but the presence of argininosuccinate in Arabidopsis substantiates the existence of the reaction. The final step, the reversible conversion of argininosuccinate to arginate and fumarate catalyzed by the argininosuccinate lyase has been demonstrated in Arabidopsis; the enzyme was partially purified and characterized from Arabidopsis leaves [PMID 17651442]. This enzyme, together with argininosuccinate synthetase is also constituent of the arginine biosynthesis and the urea cycle indicating the complex regulation of these pathways in plants.

Steps:
1. 2 L-arginine + 3 NADPH + H+ + 4 dioxygen => 2 L-citrulline + 2 nitric oxide + 3 NADP+ + 4 H2O (EC 1.14.13.39; NITRIC-OXIDE-SYNTHASE-RXN)
   enzyme: nitric oxide synthase, encoded by SSPON.04G0021000-2C, SSPON.04G0021000-3D, SSPON.05G0020350-1A, SSPON.02G0015900-1A, SSPON.05G0020350-2B, SSPON.05G0020350-3C, SSPON.02G0015900-1T, SSPON.02G0015900-2B, SSPON.05G0020350-4D, SSPON.02G0015900-3C, SSPON.02G0015900-4D, SSPON.04G0021000-1A
   follows step 3
2. L-aspartate + L-citrulline + ATP => H+ + L-arginino-succinate + diphosphate + AMP (EC 6.3.4.5; ARGSUCCINSYN-RXN)
   enzyme: argininosuccinate synthase, encoded by SSPON.07G0037760-1D, SSPON.07G0037760-1P, SSPON.07G0037760-2P
3. L-arginino-succinate => L-arginine + fumarate (EC 4.3.2.1; ARGSUCCINLYA-RXN)
   enzyme: argininosuccinate lyase, encoded by SSPON.01G0008190-3D, SSPON.01G0008190-2C, SSPON.01G0008190-1A

Genes (18): SSPON.04G0021000-2C, SSPON.04G0021000-3D, SSPON.05G0020350-1A, SSPON.02G0015900-1A, SSPON.05G0020350-2B, SSPON.05G0020350-3C, SSPON.02G0015900-1T, SSPON.02G0015900-2B, SSPON.05G0020350-4D, SSPON.02G0015900-3C, SSPON.02G0015900-4D, SSPON.04G0021000-1A, SSPON.07G0037760-1D, SSPON.07G0037760-1P, SSPON.07G0037760-2P, SSPON.01G0008190-3D, SSPON.01G0008190-2C, SSPON.01G0008190-1A
